Phytohormone action > salicylic acid > transport
Selaginella moellendorffii, MapMan bin assignment (PLAZA 5.0)

Identifier: 11.8.4
Parent bin: Phytohormone action > salicylic acid
Child terms with annotated genes: Phytohormone action > salicylic acid > transport > salicylic acid transporter (EDS5) (5)

Phytohormone action > salicylic acid > transport > salicylic acid transporter (EDS5) (5):
- SMO173G0053
- SMO367G0202
- SMO361G0509
- SMO117G0297
- SMO200G0231
